Integrated stress response (ISR) signaling pathway - Tritonibacter scottomollicae
KEGG pathway tsco04156
Organism: Tritonibacter scottomollicae (Prokaryotes > Bacteria > Alphaproteobacteria > Tritonibacter)
The steps and any description are KEGG's general ones. This genome's genes are matched to them by orthology.
Class: Cellular Processes > Cell growth and death

[Genes]
* R1T40_00740: tRNA-Met [K14230]
* R1T40_04550: tRNA-Ile [K14230]
* R1T40_14930: tRNA-Met [K14230]
* R1T40_17685: tRNA-Met [K14230]
* R1T40_19530: tRNA-Met [K14230]
* R1T40_20265: tRNA-Met [K14230]
* dnaK (R1T40_15750): molecular chaperone DnaK [K04043]
* groL (R1T40_09425): chaperonin GroEL [K04077; EC 5.6.1.7]
* R1T40_09605: gamma-glutamylcyclotransferase [K07232; EC 4.3.2.7]
